A KEGG organism pathway
Organism: Chrysemys picta (western painted turtle) (Eukaryotes > Animals > Reptiles > Testudines)
Derived from the reference map by orthology, which does not show that the pathway is active here.

Reactions:
* Naphthalene => (1S,2R)-Naphthalene 1,2-oxide + (1R,2S)-Naphthalene 1,2-oxide. Naphthalene + NADPH + Oxygen + H+ <=> (1R,2S)-Naphthalene 1,2-oxide + NADP+ + H2O (R07000, EC 1.14.14.1). Catalysed by cytochrome P450 family 2 subfamily F: 112058658.
* (1R,2S)-Naphthalene 1,2-oxide => (1R)-Hydroxy-(2R)-glutathionyl-1,2-dihydronaphthalene. (1R,2S)-Naphthalene 1,2-oxide + Glutathione <=> (1R)-Hydroxy-(2R)-glutathionyl-1,2-dihydronaphthalene (R07002, EC 2.5.1.18). Catalysed by glutathione S-transferase: MGST2 (101931251), 101932426, 101935058, MGST3 (101935201), 101935619, 101936878, 101936990, GSTO1 (101939294), 101939359, 101946100, 101946384, 101946657, 101947278, 101948189, MGST1 (101953871), 103305693; prostaglandin-H2 D-isomerase / glutathione transferase: HPGDS (101943956); glutathione S-transferase kappa 1: GSTK1 (101946179); glutathione S-transferase P: GSTP1 (101950002).
* (1R,2S)-Naphthalene 1,2-oxide => 1,2-Dihydronaphthalene-1,2-diol. (1R,2S)-Naphthalene 1,2-oxide + H2O <=> 1,2-Dihydronaphthalene-1,2-diol (R07013, EC 3.3.2.9). Catalysed by microsomal epoxide hydrolase: EPHX1 (101936865), 101949762.
* (1S,2R)-Naphthalene 1,2-oxide => (1R)-Glutathionyl-(2R)-hydroxy-1,2-dihydronaphthalene. (1S,2R)-Naphthalene 1,2-oxide + Glutathione <=> (1R)-Glutathionyl-(2R)-hydroxy-1,2-dihydronaphthalene (R07003, EC 2.5.1.18). Catalysed by glutathione S-transferase: MGST2, 101932426, 101935058, MGST3, 101935619, 101936878, 101936990, GSTO1, 101939359, 101946100, 101946384, 101946657, 101947278, 101948189, MGST1, 103305693; prostaglandin-H2 D-isomerase / glutathione transferase: HPGDS; glutathione S-transferase kappa 1: GSTK1; glutathione S-transferase P: GSTP1.
* (1S,2R)-Naphthalene 1,2-oxide => (1S)-Hydroxy-(2S)-glutathionyl-1,2-dihydronaphthalene. (1S,2R)-Naphthalene 1,2-oxide + Glutathione <=> (1S)-Hydroxy-(2S)-glutathionyl-1,2-dihydronaphthalene (R07004, EC 2.5.1.18). Catalysed by glutathione S-transferase: MGST2, 101932426, 101935058, MGST3, 101935619, 101936878, 101936990, GSTO1, 101939359, 101946100, 101946384, 101946657, 101947278, 101948189, MGST1, 103305693; prostaglandin-H2 D-isomerase / glutathione transferase: HPGDS; glutathione S-transferase kappa 1: GSTK1; glutathione S-transferase P: GSTP1.
* (1S,2R)-Naphthalene 1,2-oxide => 1,2-Dihydronaphthalene-1,2-diol. (1S,2R)-Naphthalene 1,2-oxide + H2O <=> 1,2-Dihydronaphthalene-1,2-diol (R07014, EC 3.3.2.9). Catalysed by microsomal epoxide hydrolase: EPHX1, 101949762.
* Naphthalene => (1S,2R)-Naphthalene 1,2-oxide + (1R,2S)-Naphthalene 1,2-oxide. Naphthalene + NADPH + Oxygen + H+ <=> (1S,2R)-Naphthalene 1,2-oxide + NADP+ + H2O (R07001, EC 1.14.14.1). Catalysed by cytochrome P450 family 2 subfamily F: 112058658.
* 1-Nitronaphthalene-7,8-oxide => 1-Nitro-7-hydroxy-8-glutathionyl-7,8-dihydronaphthalene. 1-Nitronaphthalene-7,8-oxide + Glutathione <=> 1-Nitro-7-hydroxy-8-glutathionyl-7,8-dihydronaphthalene (R07023, EC 2.5.1.18). Catalysed by glutathione S-transferase: MGST2, 101932426, 101935058, MGST3, 101935619, 101936878, 101936990, GSTO1, 101939359, 101946100, 101946384, 101946657, 101947278, 101948189, MGST1, 103305693; prostaglandin-H2 D-isomerase / glutathione transferase: HPGDS; glutathione S-transferase kappa 1: GSTK1; glutathione S-transferase P: GSTP1.
* 1-Nitronaphthalene-7,8-oxide => 1-Nitro-7-glutathionyl-8-hydroxy-7,8-dihydronaphthalene. 1-Nitronaphthalene-7,8-oxide + Glutathione <=> 1-Nitro-7-glutathionyl-8-hydroxy-7,8-dihydronaphthalene (R07024, EC 2.5.1.18). Catalysed by glutathione S-transferase: MGST2, 101932426, 101935058, MGST3, 101935619, 101936878, 101936990, GSTO1, 101939359, 101946100, 101946384, 101946657, 101947278, 101948189, MGST1, 103305693; prostaglandin-H2 D-isomerase / glutathione transferase: HPGDS; glutathione S-transferase kappa 1: GSTK1; glutathione S-transferase P: GSTP1.
* 1-Nitronaphthalene-5,6-oxide => 1-Nitro-5-hydroxy-6-glutathionyl-5,6-dihydronaphthalene. 1-Nitronaphthalene-5,6-oxide + Glutathione <=> 1-Nitro-5-hydroxy-6-glutathionyl-5,6-dihydronaphthalene (R07025, EC 2.5.1.18). Catalysed by glutathione S-transferase: MGST2, 101932426, 101935058, MGST3, 101935619, 101936878, 101936990, GSTO1, 101939359, 101946100, 101946384, 101946657, 101947278, 101948189, MGST1, 103305693; prostaglandin-H2 D-isomerase / glutathione transferase: HPGDS; glutathione S-transferase kappa 1: GSTK1; glutathione S-transferase P: GSTP1.
* 1-Nitronaphthalene-5,6-oxide => 1-Nitro-5-glutathionyl-6-hydroxy-5,6-dihydronaphthalene. 1-Nitronaphthalene-5,6-oxide + Glutathione <=> 1-Nitro-5-glutathionyl-6-hydroxy-5,6-dihydronaphthalene (R07026, EC 2.5.1.18). Catalysed by glutathione S-transferase: MGST2, 101932426, 101935058, MGST3, 101935619, 101936878, 101936990, GSTO1, 101939359, 101946100, 101946384, 101946657, 101947278, 101948189, MGST1, 103305693; prostaglandin-H2 D-isomerase / glutathione transferase: HPGDS; glutathione S-transferase kappa 1: GSTK1; glutathione S-transferase P: GSTP1.
* 1-Nitronaphthalene-5,6-oxide => 1-Nitro-5,6-dihydroxy-dihydronaphthalene. 1-Nitronaphthalene-5,6-oxide + H2O <=> 1-Nitro-5,6-dihydroxy-dihydronaphthalene (R07027, EC 3.3.2.9). Catalysed by microsomal epoxide hydrolase: EPHX1, 101949762.
* Bromobenzene-3,4-oxide => 3,4-Dihydro-3-hydroxy-4-S-glutathionyl bromobenzene. Bromobenzene-3,4-oxide + Glutathione <=> 3,4-Dihydro-3-hydroxy-4-S-glutathionyl bromobenzene (R07069, EC 2.5.1.18). Catalysed by glutathione S-transferase: MGST2, 101932426, 101935058, MGST3, 101935619, 101936878, 101936990, GSTO1, 101939359, 101946100, 101946384, 101946657, 101947278, 101948189, MGST1, 103305693; prostaglandin-H2 D-isomerase / glutathione transferase: HPGDS; glutathione S-transferase kappa 1: GSTK1; glutathione S-transferase P: GSTP1.
* Bromobenzene-3,4-oxide => Bromobenzene-3,4-dihydrodiol. Bromobenzene-3,4-oxide + H2O <=> Bromobenzene-3,4-dihydrodiol (R07071, EC 3.3.2.9). Catalysed by microsomal epoxide hydrolase: EPHX1, 101949762.
* Bromobenzene-2,3-oxide => 2,3-Dihydro-2-S-glutathionyl-3-hydroxy bromobenzene. Bromobenzene-2,3-oxide + Glutathione <=> 2,3-Dihydro-2-S-glutathionyl-3-hydroxy bromobenzene (R07070, EC 2.5.1.18). Catalysed by glutathione S-transferase: MGST2, 101932426, 101935058, MGST3, 101935619, 101936878, 101936990, GSTO1, 101939359, 101946100, 101946384, 101946657, 101947278, 101948189, MGST1, 103305693; prostaglandin-H2 D-isomerase / glutathione transferase: HPGDS; glutathione S-transferase kappa 1: GSTK1; glutathione S-transferase P: GSTP1.
* Bromobenzene-2,3-oxide => Bromobenzene-2,3-dihydrodiol. Bromobenzene-2,3-oxide + H2O <=> Bromobenzene-2,3-dihydrodiol (R07072, EC 3.3.2.9). Catalysed by microsomal epoxide hydrolase: EPHX1, 101949762.
* Benzo[a]pyrene => Benzo[a]pyrene-4,5-oxide + Benzo[a]pyrene-9,10-oxide + Benzo[a]pyrene-7,8-oxide. Benzo[a]pyrene + NADPH + Oxygen + H+ <=> Benzo[a]pyrene-9,10-oxide + NADP+ + H2O (R07079, EC 1.14.14.1). Catalysed by cytochrome P450 family 1 subfamily B1: 101941680.
* Benzo[a]pyrene-7,8-oxide => Benzo[a]pyrene-7,8-dihydrodiol. Benzo[a]pyrene-7,8-oxide + H2O <=> Benzo[a]pyrene-7,8-dihydrodiol (R07082, EC 3.3.2.9). Catalysed by microsomal epoxide hydrolase: EPHX1, 101949762.
* Benzo[a]pyrene-7,8-dihydrodiol => 7,8-Dihydro-7-hydroxy-8-S-glutathionyl-benzo[a]pyrene. Benzo[a]pyrene-7,8-dihydrodiol + Glutathione <=> 7,8-Dihydro-7-hydroxy-8-S-glutathionyl-benzo[a]pyrene + H2O (R07084, EC 2.5.1.18). Catalysed by glutathione S-transferase: MGST2, 101932426, 101935058, MGST3, 101935619, 101936878, 101936990, GSTO1, 101939359, 101946100, 101946384, 101946657, 101947278, 101948189, MGST1, 103305693; prostaglandin-H2 D-isomerase / glutathione transferase: HPGDS; glutathione S-transferase kappa 1: GSTK1; glutathione S-transferase P: GSTP1.
* Benzo[a]pyrene-7,8-dihydrodiol => Benzo[a]pyrene-7,8-dihydrodiol-9,10-oxide. Benzo[a]pyrene-7,8-dihydrodiol + NADPH + Oxygen + H+ <=> Benzo[a]pyrene-7,8-dihydrodiol-9,10-oxide + NADP+ + H2O (R07085, EC 1.14.14.1). Catalysed by cytochrome P450 family 1 subfamily B1: 101941680.
* 9-Hydroxybenzo[a]pyrene => 9-Hydroxybenzo[a]pyrene-4,5-oxide. 9-Hydroxybenzo[a]pyrene + NADPH + Oxygen + H+ <=> 9-Hydroxybenzo[a]pyrene-4,5-oxide + NADP+ + H2O (R07087, EC 1.14.14.1). Catalysed by cytochrome P450 family 1 subfamily B1: 101941680.
* Benzo[a]pyrene-4,5-oxide => 4,5-Dihydro-4-hydroxy-5-S-glutathionyl-benzo[a]pyrene. Benzo[a]pyrene-4,5-oxide + Glutathione <=> 4,5-Dihydro-4-hydroxy-5-S-glutathionyl-benzo[a]pyrene (R07083, EC 2.5.1.18). Catalysed by glutathione S-transferase: MGST2, 101932426, 101935058, MGST3, 101935619, 101936878, 101936990, GSTO1, 101939359, 101946100, 101946384, 101946657, 101947278, 101948189, MGST1, 103305693; prostaglandin-H2 D-isomerase / glutathione transferase: HPGDS; glutathione S-transferase kappa 1: GSTK1; glutathione S-transferase P: GSTP1.
* Benzo[a]pyrene => Benzo[a]pyrene-4,5-oxide + Benzo[a]pyrene-9,10-oxide + Benzo[a]pyrene-7,8-oxide. Benzo[a]pyrene + NADPH + Oxygen + H+ <=> Benzo[a]pyrene-7,8-oxide + NADP+ + H2O (R07080, EC 1.14.14.1). Catalysed by cytochrome P450 family 1 subfamily B1: 101941680.
* Benzo[a]pyrene => Benzo[a]pyrene-4,5-oxide + Benzo[a]pyrene-9,10-oxide + Benzo[a]pyrene-7,8-oxide. Benzo[a]pyrene + NADPH + Oxygen + H+ <=> Benzo[a]pyrene-4,5-oxide + NADP+ + H2O (R07081, EC 1.14.14.1). Catalysed by cytochrome P450 family 1 subfamily B1: 101941680.
* 2,2-Dichloroacetaldehyde => S-(2,2-Dichloro-1-hydroxy)ethyl glutathione. 2,2-Dichloroacetaldehyde + Glutathione <=> S-(2,2-Dichloro-1-hydroxy)ethyl glutathione (R07091, EC 2.5.1.18). Catalysed by glutathione S-transferase: MGST2, 101932426, 101935058, MGST3, 101935619, 101936878, 101936990, GSTO1, 101939359, 101946100, 101946384, 101946657, 101947278, 101948189, MGST1, 103305693; prostaglandin-H2 D-isomerase / glutathione transferase: HPGDS; glutathione S-transferase kappa 1: GSTK1; glutathione S-transferase P: GSTP1.
* 1,1-Dichloroethylene epoxide => 2-(S-Glutathionyl)acetyl chloride. 1,1-Dichloroethylene epoxide + Glutathione <=> 2-(S-Glutathionyl)acetyl chloride + Hydrochloric acid (R07092, EC 2.5.1.18). Catalysed by glutathione S-transferase: MGST2, 101932426, 101935058, MGST3, 101935619, 101936878, 101936990, GSTO1, 101939359, 101946100, 101946384, 101946657, 101947278, 101948189, MGST1, 103305693; prostaglandin-H2 D-isomerase / glutathione transferase: HPGDS; glutathione S-transferase kappa 1: GSTK1; glutathione S-transferase P: GSTP1.
* 2-(S-Glutathionyl)acetyl chloride => 2-(S-Glutathionyl)acetyl glutathione. 2-(S-Glutathionyl)acetyl chloride + Glutathione <=> 2-(S-Glutathionyl)acetyl glutathione + Hydrochloric acid (R07094, EC 2.5.1.18). Catalysed by glutathione S-transferase: MGST2, 101932426, 101935058, MGST3, 101935619, 101936878, 101936990, GSTO1, 101939359, 101946100, 101946384, 101946657, 101947278, 101948189, MGST1, 103305693; prostaglandin-H2 D-isomerase / glutathione transferase: HPGDS; glutathione S-transferase kappa 1: GSTK1; glutathione S-transferase P: GSTP1.
* Chloroacetyl chloride => S-(2-Chloroacetyl)glutathione. Chloroacetyl chloride + Glutathione <=> S-(2-Chloroacetyl)glutathione + Hydrochloric acid (R07093, EC 2.5.1.18). Catalysed by glutathione S-transferase: MGST2, 101932426, 101935058, MGST3, 101935619, 101936878, 101936990, GSTO1, 101939359, 101946100, 101946384, 101946657, 101947278, 101948189, MGST1, 103305693; prostaglandin-H2 D-isomerase / glutathione transferase: HPGDS; glutathione S-transferase kappa 1: GSTK1; glutathione S-transferase P: GSTP1.
* Chloral hydrate => Trichloroethanol. Chloral hydrate + NADH + H+ <=> Trichloroethanol + NAD+ + H2O (R07105, EC 1.1.1.1). Catalysed by S-(hydroxymethyl)glutathione dehydrogenase / alcohol dehydrogenase: 101949414; alcohol dehydrogenase 1/7: 101948149, 101952436; alcohol dehydrogenase 4: 101948797.
* Trichloroethanol <=> Trichloroethanol glucuronide. Trichloroethanol + UDP-glucuronate <=> Trichloroethanol glucuronide + UDP (R07106, EC 2.4.1.17). Catalysed by glucuronosyltransferase: 101936446, 101946980, 112060180.
* Trichloroethene => S-(1,2-Dichlorovinyl)glutathione. Trichloroethene + Glutathione <=> S-(1,2-Dichlorovinyl)glutathione + Hydrochloric acid (R07100, EC 2.5.1.18). Catalysed by glutathione S-transferase: MGST2, 101932426, 101935058, MGST3, 101935619, 101936878, 101936990, GSTO1, 101939359, 101946100, 101946384, 101946657, 101947278, 101948189, MGST1, 103305693; prostaglandin-H2 D-isomerase / glutathione transferase: HPGDS; glutathione S-transferase kappa 1: GSTK1; glutathione S-transferase P: GSTP1.
* 2-Bromoacetaldehyde => S-(Formylmethyl)glutathione. 2-Bromoacetaldehyde + Glutathione <=> S-(Formylmethyl)glutathione + Hydrobromic acid (R07116, EC 2.5.1.18). Catalysed by glutathione S-transferase: MGST2, 101932426, 101935058, MGST3, 101935619, 101936878, 101936990, GSTO1, 101939359, 101946100, 101946384, 101946657, 101947278, 101948189, MGST1, 103305693; prostaglandin-H2 D-isomerase / glutathione transferase: HPGDS; glutathione S-transferase kappa 1: GSTK1; glutathione S-transferase P: GSTP1.
* 1,2-Dibromoethane => Glutathione episulfonium ion. 1,2-Dibromoethane + Glutathione + H+ <=> Glutathione episulfonium ion + 2 Hydrobromic acid (R07113, EC 2.5.1.18). Catalysed by glutathione S-transferase: MGST2, 101932426, 101935058, MGST3, 101935619, 101936878, 101936990, GSTO1, 101939359, 101946100, 101946384, 101946657, 101947278, 101948189, MGST1, 103305693; prostaglandin-H2 D-isomerase / glutathione transferase: HPGDS; glutathione S-transferase kappa 1: GSTK1; glutathione S-transferase P: GSTP1.
* Aflatoxin B1-exo-8,9-epoxide => Aflatoxin B1exo-8,9-epoxide-GSH. Aflatoxin B1-exo-8,9-epoxide + Glutathione <=> Aflatoxin B1exo-8,9-epoxide-GSH (R09409, EC 2.5.1.18). Catalysed by glutathione S-transferase: MGST2, 101932426, 101935058, MGST3, 101935619, 101936878, 101936990, GSTO1, 101939359, 101946100, 101946384, 101946657, 101947278, 101948189, MGST1, 103305693; prostaglandin-H2 D-isomerase / glutathione transferase: HPGDS; glutathione S-transferase kappa 1: GSTK1; glutathione S-transferase P: GSTP1.
* Aflatoxin B1-exo-8,9-epoxide => Aflatoxin B1 diol. Aflatoxin B1-exo-8,9-epoxide + H2O <=> Aflatoxin B1 diol (R09410, EC 3.3.2.9). Catalysed by microsomal epoxide hydrolase: EPHX1, 101949762.
* Aflatoxin B1 dialdehyde <=> 1,2,3,4-Tetrahydro-alpha,7-dihydroxy-beta-(hydroxymethyl)-9-methoxy-3,4-dioxocyclopenta[c][1]benzopyran-6-propanal (R09412). Catalysed by aflatoxin B1 aldehyde reductase: AKR7A2 (101936086).
* 1,2,3,4-Tetrahydro-alpha,7-dihydroxy-beta-(hydroxymethyl)-9-methoxy-3,4-dioxocyclopenta[c][1]benzopyran-6-propanal <=> 6-[2,3-Dihydroxy-1-(hydroxymethyl)propyl]-1,2-dihydro-7-hydroxy-9-methoxy-cyclopenta[c][1]benzopyran-3,4-dione (R09414). Catalysed by aflatoxin B1 aldehyde reductase: AKR7A2.
* Aflatoxin B1 dialdehyde <=> alpha-(1,2-Dihydroxyethyl)-1,2,3,4-tetrahydro-7-hydroxy-9-methoxy-3,4-dioxocyclopenta[c][1]benzopyran-6-acetaldehyde (R09413). Catalysed by aflatoxin B1 aldehyde reductase: AKR7A2.
* alpha-(1,2-Dihydroxyethyl)-1,2,3,4-tetrahydro-7-hydroxy-9-methoxy-3,4-dioxocyclopenta[c][1]benzopyran-6-acetaldehyde <=> 6-[2,3-Dihydroxy-1-(hydroxymethyl)propyl]-1,2-dihydro-7-hydroxy-9-methoxy-cyclopenta[c][1]benzopyran-3,4-dione (R09415). Catalysed by aflatoxin B1 aldehyde reductase: AKR7A2.
* 7,12-Dimethylbenz[a]anthracene => 1a,11b-Dihydro-4,9-dimethylbenz[a]anthra[3,4-b]oxirene. 7,12-Dimethylbenz[a]anthracene + Oxygen + NADPH + H+ <=> 1a,11b-Dihydro-4,9-dimethylbenz[a]anthra[3,4-b]oxirene + H2O + NADP+ (R09416, EC 1.14.14.1). Catalysed by cytochrome P450 family 1 subfamily B1: 101941680.
* 1a,11b-Dihydro-4,9-dimethylbenz[a]anthra[3,4-b]oxirene => trans-3,4-Dihydro-3,4-dihydroxy-7,12-dimethylbenz[a]anthracene. 1a,11b-Dihydro-4,9-dimethylbenz[a]anthra[3,4-b]oxirene + H2O <=> trans-3,4-Dihydro-3,4-dihydroxy-7,12-dimethylbenz[a]anthracene (R09417, EC 3.3.2.9). Catalysed by microsomal epoxide hydrolase: EPHX1, 101949762.
* trans-3,4-Dihydro-3,4-dihydroxy-7,12-dimethylbenz[a]anthracene => (1aalpha,2beta,3alpha,11calpha)-1a,2,3,11c-Tetrahydro-6,11-dimethylbenzo[6,7]phenanthro[3,4-b]oxirene-2,3-diol. trans-3,4-Dihydro-3,4-dihydroxy-7,12-dimethylbenz[a]anthracene + Oxygen + NADPH + H+ <=> (1aalpha,2beta,3alpha,11calpha)-1a,2,3,11c-Tetrahydro-6,11-dimethylbenzo[6,7]phenanthro[3,4-b]oxirene-2,3-diol + H2O + NADP+ (R09418, EC 1.14.14.1). Catalysed by cytochrome P450 family 1 subfamily B1: 101941680.
* 4-(N-Nitrosomethylamino)-1-(3-pyridyl)-1-butanone => 4-(Methylnitrosamino)-1-(3-pyridyl)-1-butanol. 4-(N-Nitrosomethylamino)-1-(3-pyridyl)-1-butanone + NADPH + H+ <=> 4-(Methylnitrosamino)-1-(3-pyridyl)-1-butanol + NADP+ (R09420, EC 1.1.1.184). Catalysed by carbonyl reductase 1: 101937374.
* Links 4-(Methylnitrosamino)-1-(3-pyridyl)-1-butanol and 4-(Methylnitrosamino)-1-(3-pyridyl)-1-butanol glucuronide. 4-(Methylnitrosamino)-1-(3-pyridyl)-1-butanol + UDP-glucuronate <=> 4-(Methylnitrosamino)-1-(3-pyridyl)-1-butanol glucuronide + UDP (R09426, EC 2.4.1.17). Catalysed by glucuronosyltransferase: 101936446, 101946980, 112060180.
* Links 4-(Methylnitrosamino)-1-(3-pyridyl)-1-butanol and NNAL-N-glucuronide. 4-(Methylnitrosamino)-1-(3-pyridyl)-1-butanol + UDP-glucuronate <=> NNAL-N-glucuronide + UDP (R09427, EC 2.4.1.17). Catalysed by glucuronosyltransferase: 101936446, 101946980, 112060180.
* 7,12-Dimethylbenz[a]anthracene => 7,12-Dimethylbenz[a]anthracene 5,6-oxide. 7,12-Dimethylbenz[a]anthracene + Oxygen + NADPH + H+ <=> 7,12-Dimethylbenz[a]anthracene 5,6-oxide + H2O + NADP+ (R09442, EC 1.14.14.1). Catalysed by cytochrome P450 family 1 subfamily B1: 101941680.
* 7,12-Dimethylbenz[a]anthracene 5,6-oxide => trans-5,6-Dihydro-5,6-dihydroxy-7,12-dimethylbenz[a]anthracene. 7,12-Dimethylbenz[a]anthracene 5,6-oxide + H2O <=> trans-5,6-Dihydro-5,6-dihydroxy-7,12-dimethylbenz[a]anthracene (R09443, EC 3.3.2.9). Catalysed by microsomal epoxide hydrolase: EPHX1, 101949762.

This pathway is Metabolism of xenobiotics by cytochrome P450 - Chrysemys picta (western painted turtle).
KEGG pathway cpic00980
Class: Metabolism > Xenobiotics biodegradation and metabolism
